Organism: Anthoscopus minutus. Proteins placed by automatic annotation (unreviewed entries).

Sub-pathway: XMP from IMP
Step 1 of 1: IMP dehydrogenase (EC 1.1.1.205). Genes: Impdh2 (ANTMIN_R09305, A0A7L2DY00), Impdh1 (ANTMIN_R08398, A0A7L2EJQ7)
  IMP + NAD(+) + H2O = XMP + NADH + H(+) [RHEA:11708]

Pathway: XMP biosynthesis via de novo pathway (purine metabolism) in Anthoscopus minutus.
